# KEGG_AP-3_COMPLEX_SUBUNIT_BETA

Organism: Populus trichocarpa
Source: PlantGSEA

AP-3 complex subunit beta

Genes (1):
Potri.010G202800
